One subsystem of EMBL GEMs Flexithrix dorotheae DSM 6795, a genome-scale metabolic model of Flexithrix dorotheae DSM 6795: 6 reactions and 5 genes.
The model file names no subsystems; reactions are grouped by the subsystem or pathway that their identifiers have in BiGG, VMH, KEGG or MetaCyc, so a group may be only a fragment of its pathway.

- Acetyl-CoA + Decanoyl CoA ⇌ 3-Oxododecanoyl-CoA + CoA in the cytosol. Acetyl CoA C acyltransferase  decanoyl CoA (EC 2.3.1.16), encoded by WP_020527979.1.
- Acetyl-CoA + Dodecanoyl CoA n C120CoA ⇌ 3-Oxotetradecanoyl-CoA + CoA in the cytosol. Acetyl CoA C acyltransferase  dodecanoyl CoA, encoded by WP_020527979.1.
- O2 + 2 2-Methylbutanoyl-CoA → 2 H2O + 2 Trans-2-Methylbut-2-enoyl-CoA in the cytosol. Acyl CoA dehydrogenase  2 methylbutnoyl CoA (EC 1.3.99.2), encoded by WP_020527235.1.
- NAD+ + Decanoyl CoA ⇌ Trans-Dec-2-enoyl-CoA + H+ + NADH in the cytosol. Acyl CoA dehydrogenase  decanoyl CoA (EC 1.1.1, 1.3.99.3), encoded by WP_020527119.1 or WP_020527898.1.
- NAD+ + Dodecanoyl CoA n C120CoA ⇌ H+ + NADH + Trans Dodec 2 enoyl CoA in the cytosol. Acyl CoA dehydrogenase  dodecanoyl CoA, encoded by WP_020527119.1 or WP_020527898.1.
- NAD+ + 3-Hydroxy-2-methylpropanoate → H+ + NADH + S Methylmalonate semialdehyde in the cytosol. 3 hydroxyacyl CoA dehydrogenase, encoded by WP_020527978.1.

Subsystem: Lipids